Toluene degradation - Isosphaera pallida
KEGG pathway ipa00623
Organism: Isosphaera pallida (Prokaryotes > Bacteria > Planctomycetota > Isosphaera)
Projected from a reference pathway through KEGG orthologs, so not all of it need apply to this organism.
Class: Metabolism > Xenobiotics biodegradation and metabolism

## Reactions
- 3-Chloro-2-methyldienelactone => 3-Chloro-2-methylmaleylacetate. 3-Chloro-2-methyldienelactone + H2O <=> 3-Chloro-2-methylmaleylacetate (R09220, EC 3.1.1.45). Catalysed by carboxymethylenebutenolidase: Isop_1166.
- 2-Chloro-5-methyl-cis-dienelactone => 2-Chloro-5-methylmaleylacetate. 2-Chloro-5-methyl-cis-dienelactone + H2O <=> 2-Chloro-5-methylmaleylacetate (R09222, EC 3.1.1.45). Catalysed by carboxymethylenebutenolidase: Isop_1166.
